# Cellular senescence - Ursus americanus (American black bear)
KEGG pathway uar04218
Organism: Ursus americanus (American black bear) (Eukaryotes > Animals > Mammals > Carnivora)
The steps and any description are KEGG's general ones. This genome's genes are matched to them by orthology.
Class: Cellular Processes > Cell growth and death

Cellular senescence is a state of irreversible cellular arrest and can be triggered by a number of factors, such as telomere shortening, oncogene activation, irradiation, DNA damage and oxidative stress. It is characterized by enlarged flattened morphology, senescence-associated beta-galactosidase (SA-b-gal) activity, secretion of inflammatory cytokines, growth factors and matrix metalloproteinases, as part of the senescence-associated secretory phenotype (SASP). Cellular senescence is functionally associated with many biological processes including aging, tumor suppression, placental biology, embryonic development, and wound healing.

Interactions and regulation (reference wiring, genes placed by orthology)
TGFB1/TGFB2/TGFB3 activates TGFBR1/TGFBR2.
TGFBR1/TGFBR2 activates SMAD2/SMAD3.
SMAD2/SMAD3 induces expression of CDKN2B.
CDKN2B inhibits the complex of CDK4/CDK6 + CCND1/CCND2/CCND3.
The complex of CDK4/CDK6 + CCND1/CCND2/CCND3 inhibits RB1/RBL1/RBL2 by phosphorylation.
RB1/RBL1/RBL2 inhibits E2F1 group (E2F1, E2F2, E2F3, E2F4, E2F5).
E2F1 group induces expression of MYBL2 and FOXM1.
MYBL2 binds LIN9 group (LIN9, LIN37, LIN52, LIN54, RBBP4).
FOXM1 binds LIN9 group.
CDK4/CDK6 binds CCND1/CCND2/CCND3.
PIK3CA group (PIK3CA, PIK3CB, PIK3CD, PIK3R1, PIK3R3, PIK3R2) indirectly inhibits FOXO1/FOXO3.
FOXO1/FOXO3 binds SMAD2/SMAD3.
123785045 [MHC1] group (123785045 [MHC1], 123793445 [MHC1], 123794160 [MHC1], 123780238 [MHC1], 123791023 [MHC1], 123791025 [MHC1], 123791026 [MHC1], 123791029 [MHC1]) indirectly induces expression of CDKN1A.
CDKN1A inhibits the complex of CDK2 + CCNE2/CCNE1.
The complex of CDK2 + CCNE2/CCNE1 inhibits RB1/RBL1/RBL2 by phosphorylation.
SIRT1 inhibits FOXO3.
FOXO3 induces expression of CDKN1A.
CDKN1A inhibits the complex of CDK2 + CCNA2/CCNA1, the complex of CDK2 + CCNE2/CCNE1 and the complex of CDK4/CDK6 + CCND1/CCND2/CCND3.
The complex of CDK4/CDK6 + CCND1/CCND2/CCND3 inhibits RB1/RBL1/RBL2 by phosphorylation.
The complex of CDK2 + CCNE2/CCNE1 inhibits RB1/RBL1/RBL2 by phosphorylation.
The complex of CDK2 + CCNA2/CCNA1 activates MYBL2 by phosphorylation.
PTEN inhibits Phosphatidylinositol-3,4,5-trisphosphate.
Phosphatidylinositol-3,4,5-trisphosphate activates AKT1/AKT2/AKT3.
AKT1/AKT2/AKT3 inhibits FOXO3 and TSC1/TSC2 by phosphorylation.
TSC1/TSC2 inhibits RHEB.
RHEB activates MTOR.
MTOR indirectly activates TP53.
TP53 induces expression of CDKN1A.
The complex of SMAD2/SMAD3 + FOXO1/FOXO3 induces expression of CDKN1A.
CDK2 binds CCNE2/CCNE1.
KRAS group (KRAS, NRAS, RRAS, RRAS2, MRAS, HRAS) activates PIK3CA group, RASSF5, RAF1 and 123781143 [CDKN2A].
KRAS group activates Hydroxyl radical/Hydrogen peroxide.
PIK3CA group activates Phosphatidylinositol-3,4,5-trisphosphate.
RASSF5 activates HIPK1 group (HIPK1, HIPK2, HIPK4, HIPK3) and PPP1CB group (PPP1CB, PPP1CA, PPP1CC, 123795174 [PPP1C]).
HIPK1 group activates TP53 by phosphorylation.
PPP1CB group activates RB1/RBL1/RBL2 by dephosphorylation.
RAF1 activates MAP2K1/MAP2K2 by phosphorylation.
MAP2K1/MAP2K2 activates MAPK1/MAPK3 by phosphorylation.
MAPK1/MAPK3 activates ETS1 and MAPK12 group (MAPK12, MAPK11, MAPK13, MAPK14) by phosphorylation.
ETS1 induces expression of 123781143 [CDKN2A].
123781143 [CDKN2A] inhibits the complex of CDK4/CDK6 + CCND1/CCND2/CCND3.
MAPK12 group activates TP53 and 123781143 [CDKN2A] by phosphorylation.
TP53 activates GADD45B/GADD45A/GADD45G.
GADD45B/GADD45A/GADD45G inhibits the complex of CDK1 + CCNB1/CCNB2/CCNB3.
123781143 [CDKN2A] inhibits MDM2.
MDM2 inhibits TP53.
Hydroxyl radical/Hydrogen peroxide activates MAP2K3/MAP2K6.
MAP2K3/MAP2K6 activates MAPK12 group by phosphorylation.
MYC activates 123781143 [CDKN2A].
The complex of RASSF5 + FBXW11/BTRC inhibits MDM2.
The complex of MRE11 + RAD50 + NBN binds RAD50.
The complex of MRE11 + RAD50 + NBN activates ATM by phosphorylation.
ATM inhibits SQSTM1.
ATM activates CHEK2 by phosphorylation.
CHEK2 activates TP53 by phosphorylation.
SQSTM1 inhibits GATA4.
GATA4 induces expression of TRAF3IP2 and IL1A.
IL1A indirectly activates NFKB1/RELA.
TRAF3IP2 indirectly activates NFKB1/RELA.
The complex of RAD9A/RAD9B + RAD1 + HUS1 binds RAD1.
The complex of RAD9A/RAD9B + RAD1 + HUS1 activates ATR by phosphorylation.
ATR activates CHEK1 by phosphorylation.
ATR inhibits SQSTM1.
CHEK1 activates TP53 by phosphorylation.
CHEK1 inhibits CDC25A by phosphorylation.
CDC25A activates the complex of CDK1 + CCNB1/CCNB2/CCNB3, the complex of CDK2 + CCNE2/CCNE1 and the complex of CDK4/CDK6 + CCND1/CCND2/CCND3.
The complex of CDK2 + CCNE2/CCNE1 inhibits RB1/RBL1/RBL2 by phosphorylation.
The complex of CDK4/CDK6 + CCND1/CCND2/CCND3 inhibits RB1/RBL1/RBL2 by phosphorylation.
SIRT1 inhibits TP53.
CDK2 binds CCNA2/CCNA1.
CDK1 binds CCNB1/CCNB2/CCNB3.
Sirolimus inhibits MTOR.
MTOR inhibits EIF4EBP1 by phosphorylation.
MAPKAPK2 inhibits ZFP36L1/ZFP36L2 by phosphorylation.
Calcium cation activates CALM2 group (CALM2, CALML4, CALML3, CALML6, CALM1, CALM3, 123802291 [CALM]) and CAPN1/CAPN2.
CAPN1/CAPN2 activates IL1A.
CALM2 group activates PPP3CA group (PPP3CA, PPP3CB, PPP3CC, PPP3R1, PPP3R2).
PPP3CA group activates NFATC1 group (NFATC1, NFATC2, NFATC3, NFATC4) by dephosphorylation.
SLC25A31 group (SLC25A31, SLC25A5, SLC25A6, SLC25A4) binds the complex of SLC25A31 group + VDAC1 group (VDAC1, VDAC2, VDAC3, LOC123788811) + PPID.

Genes
TGFB1 (123781846): transforming growth factor beta-1 proprotein isoform X1 [K13375]
TGFB2 (123800112): transforming growth factor beta-2 proprotein isoform X1 [K13376]
TGFB3 (123798962): transforming growth factor beta-3 proprotein [K13377]
TGFBR1 (123781069): TGF-beta receptor type-1 isoform X1 [K04674; EC 2.7.11.30]
TGFBR2 (123777686): TGF-beta receptor type-2 [K04388; EC 2.7.11.30]
SMAD2 (123787367): mothers against decapentaplegic homolog 2 isoform X1 [K04500]
SMAD3 (123800821): mothers against decapentaplegic homolog 3 [K23605]
CDKN2B (123781261): cyclin-dependent kinase inhibitor 2B [K04685]
CDK4 (123787201): cyclin-dependent kinase 4 [K02089; EC 2.7.11.22]
CDK6 (123789288): cyclin-dependent kinase 6 [K02091; EC 2.7.11.22]
CCND1 (123778441): G1/S-specific cyclin-D1 [K04503]
CCND2 (123781570): G1/S-specific cyclin-D2 [K10151]
CCND3 (123779180): G1/S-specific cyclin-D3 isoform X1 [K10152]
RB1 (123791847): retinoblastoma-associated protein [K06618]
RBL1 (123796962): retinoblastoma-like protein 1 isoform X1 [K04681]
RBL2 (123798407): retinoblastoma-like protein 2 isoform X1 [K16332]
E2F1 (123798360): transcription factor E2F1 [K17454]
E2F2 (123782351): transcription factor E2F2 [K09389]
E2F3 (123791040): LOW QUALITY PROTEIN: transcription factor E2F3 [K06620]
E2F4 (123803510): transcription factor E2F4 [K04682]
E2F5 (123797922): transcription factor E2F5 isoform X1 [K04682]
PIK3CA (123786407): phosphatidylinositol 4,5-bisphosphate 3-kinase catalytic subunit alpha isoform [K00922; EC 2.7.1.153]
PIK3CB (123788422): phosphatidylinositol 4,5-bisphosphate 3-kinase catalytic subunit beta isoform isoform X1 [K00922; EC 2.7.1.153]
PIK3CD (123779078): phosphatidylinositol 4,5-bisphosphate 3-kinase catalytic subunit delta isoform isoform X1 [K00922; EC 2.7.1.153]
PIK3R1 (123800228): phosphatidylinositol 3-kinase regulatory subunit alpha isoform X1 [K02649]
PIK3R3 (123793748): phosphatidylinositol 3-kinase regulatory subunit gamma isoform X1 [K02649]
PIK3R2 (123779926): phosphatidylinositol 3-kinase regulatory subunit beta [K02649]
FOXO1 (123791891): LOW QUALITY PROTEIN: forkhead box protein O1 [K07201]
FOXO3 (123798497): forkhead box protein O3 [K09408]
CDKN1A (123779575): cyclin-dependent kinase inhibitor 1 [K06625]
CDK2 (123787272): cyclin-dependent kinase 2 isoform X1 [K02206; EC 2.7.11.22]
CCNE2 (123797872): G1/S-specific cyclin-E2 isoform X1 [K06626]
CCNE1 (123791375): G1/S-specific cyclin-E1 [K06626]
123785045: class I histocompatibility antigen, Gogo-OKO alpha chain-like [K06751]
123793445: HLA class I histocompatibility antigen, B alpha chain-like [K06751]
123794160: uncharacterized protein LOC123794160 [K06751]
123780238: H-2 class I histocompatibility antigen, Q10 alpha chain-like [K06751]
123791023: patr class I histocompatibility antigen, A-2 alpha chain-like [K06751]
123791025: LOW QUALITY PROTEIN: class I histocompatibility antigen, Gogo-B*0103 alpha chain-like [K06751]
123791026: DLA class I histocompatibility antigen, A9/A9 alpha chain-like isoform X1 [K06751]
123791029: DLA class I histocompatibility antigen, A9/A9 alpha chain-like [K06751]
KRAS (123801699): GTPase KRas isoform X1 [K07827]
NRAS (123795037): GTPase NRas [K07828]
RRAS (123776255): ras-related protein R-Ras isoform X1 [K07829]
RRAS2 (123791661): ras-related protein R-Ras2 isoform X1 [K07830]
MRAS (123788418): ras-related protein M-Ras isoform X1 [K07831]
HRAS (123775506): GTPase HRas isoform X1 [K02833]
AKT1 (123793473): RAC-alpha serine/threonine-protein kinase isoform X1 [K04456; EC 2.7.11.1]
AKT2 (123784096): RAC-beta serine/threonine-protein kinase isoform X1 [K04456; EC 2.7.11.1]
AKT3 (123791373): RAC-gamma serine/threonine-protein kinase isoform X1 [K04456; EC 2.7.11.1]
TSC1 (123775611): hamartin isoform X1 [K07206]
TSC2 (123783731): tuberin isoform X1 [K07207]
RHEB (123788761): GTP-binding protein Rheb [K07208]
MTOR (123779112): LOW QUALITY PROTEIN: serine/threonine-protein kinase mTOR [K07203; EC 2.7.11.1]
PTEN (123795550): phosphatidylinositol 3,4,5-trisphosphate 3-phosphatase and dual-specificity protein phosphatase PTEN [K01110; EC 3.1.3.16, 3.1.3.48, 3.1.3.67]
SIRT1 (123782872): NAD-dependent protein deacetylase sirtuin-1 isoform X1 [K11411; EC 2.3.1.286]
CCNA2 (123793313): cyclin-A2 [K06627]
CCNA1 (123791767): cyclin-A1 [K06627]
MYBL2 (123797007): myb-related protein B isoform X1 [K21769]
LIN9 (123791735): protein lin-9 homolog isoform X1 [K21773]
LIN37 (123793896): protein lin-37 homolog [K21774]
LIN52 (123798998): protein lin-52 homolog isoform X1 [K21775]
LIN54 (123787746): protein lin-54 homolog isoform X1 [K21776]
RBBP4 (123782197): histone-binding protein RBBP4 [K10752]
FOXM1 (123781632): forkhead box protein M1 isoform X1 [K09406]
MYC (123801908): myc proto-oncogene protein [K04377]
123781143: cyclin-dependent kinase inhibitor 2A [K06621]
MDM2 (123787146): E3 ubiquitin-protein ligase Mdm2 isoform X1 [K06643; EC 2.3.2.27]
TP53 (123792132): cellular tumor antigen p53 [K04451]
RASSF5 (123785660): ras association domain-containing protein 5 isoform X1 [K08015]
FBXW11 (123788591): F-box/WD repeat-containing protein 11 isoform X1 [K03362]
BTRC (123795885): F-box/WD repeat-containing protein 1A isoform X1 [K03362]
HIPK1 (123795043): homeodomain-interacting protein kinase 1 isoform X1 [K08826; EC 2.7.11.1]
HIPK2 (123788886): homeodomain-interacting protein kinase 2 isoform X1 [K08826; EC 2.7.11.1]
HIPK4 (123784049): homeodomain-interacting protein kinase 4 [K08826; EC 2.7.11.1]
HIPK3 (123799439): homeodomain-interacting protein kinase 3 isoform X1 [K08826; EC 2.7.11.1]
PPP1CB (123799882): serine/threonine-protein phosphatase PP1-beta catalytic subunit [K06269; EC 3.1.3.16]
123795174: serine/threonine-protein phosphatase PP1-gamma catalytic subunit [K06269; EC 3.1.3.16]
PPP1CA (123778467): serine/threonine-protein phosphatase PP1-alpha catalytic subunit [K06269; EC 3.1.3.16]
PPP1CC (123779126): serine/threonine-protein phosphatase PP1-gamma catalytic subunit [K06269; EC 3.1.3.16]
RAF1 (123802053): RAF proto-oncogene serine/threonine-protein kinase isoform X1 [K04366; EC 2.7.11.1]
MAP2K1 (123800861): dual specificity mitogen-activated protein kinase kinase 1 isoform X1 [K04368; EC 2.7.12.2]
MAP2K2 (123796818): dual specificity mitogen-activated protein kinase kinase 2 [K04369; EC 2.7.12.2]
MAPK1 (123795639): mitogen-activated protein kinase 1 [K04371; EC 2.7.11.24]
MAPK3 (123784602): mitogen-activated protein kinase 3 [K04371; EC 2.7.11.24]
ETS1 (123783200): protein C-ets-1 isoform X1 [K02678]
MAP2K3 (123779716): dual specificity mitogen-activated protein kinase kinase 3 [K04432; EC 2.7.12.2]
MAP2K6 (123803240): dual specificity mitogen-activated protein kinase kinase 6 isoform X1 [K04433; EC 2.7.12.2]
MAPK12 (123803776): mitogen-activated protein kinase 12 [K04441; EC 2.7.11.24]
MAPK11 (123803793): mitogen-activated protein kinase 11 [K04441; EC 2.7.11.24]
MAPK13 (123776209): mitogen-activated protein kinase 13 [K04441; EC 2.7.11.24]
MAPK14 (123776212): mitogen-activated protein kinase 14 isoform X1 [K04441; EC 2.7.11.24]
GADD45B (123793985): growth arrest and DNA damage-inducible protein GADD45 beta [K04402]
GADD45A (123795328): growth arrest and DNA damage-inducible protein GADD45 alpha [K04402]
GADD45G (123776460): growth arrest and DNA damage-inducible protein GADD45 gamma [K04402]
CDK1 (123783025): cyclin-dependent kinase 1 [K02087; EC 2.7.11.22, 2.7.11.23]
CCNB1 (123800258): G2/mitotic-specific cyclin-B1 [K05868]
CCNB2 (123784090): G2/mitotic-specific cyclin-B2 isoform X1 [K21770]
CCNB3 (123785057): G2/mitotic-specific cyclin-B3 isoform X1 [K21771]
MRE11 (123787853): double-strand break repair protein MRE11 isoform X1 [K10865]
RAD50 (123790367): DNA repair protein RAD50 [K10866; EC 3.6.-.-]
NBN (123797902): nibrin isoform X1 [K10867]
ATM (123792533): serine-protein kinase ATM isoform X1 [K04728; EC 2.7.11.1]
CHEK2 (123788135): serine/threonine-protein kinase Chk2 isoform X1 [K06641; EC 2.7.11.1]
RAD9A (123778466): cell cycle checkpoint control protein RAD9A isoform X1 [K10994; EC 3.1.11.2]
RAD9B (123779164): cell cycle checkpoint control protein RAD9B [K10995]
RAD1 (123785466): cell cycle checkpoint protein RAD1 [K02830; EC 3.1.11.2]
HUS1 (123789485): checkpoint protein HUS1 [K10903]
ATR (123788444): serine/threonine-protein kinase ATR isoform X1 [K06640; EC 2.7.11.1]
CHEK1 (123792711): serine/threonine-protein kinase Chk1 isoform X1 [K02216; EC 2.7.11.1]
CDC25A (123779966): M-phase inducer phosphatase 1 isoform X1 [K06645; EC 3.1.3.48]
SQSTM1 (123790491): sequestosome-1 [K14381]
GATA4 (123793541): transcription factor GATA-4 isoform X1 [K09183]
TRAF3IP2 (123792960): E3 ubiquitin ligase TRAF3IP2 isoform X1 [K21124]
NFKB1 (123788912): nuclear factor NF-kappa-B p105 subunit isoform X1 [K02580]
RELA (123778302): transcription factor p65 [K04735]
IL1A (123799742): interleukin-1 alpha [K04383]
IL6 (123788681): interleukin-6 [K05405]
CXCL8 (123789115): interleukin-8 [K10030]
IGFBP3 (123789482): insulin-like growth factor-binding protein 3 [K10138]
SERPINE1 (123777298): plasminogen activator inhibitor 1 [K03982]
EIF4EBP1 (123780411): eukaryotic translation initiation factor 4E-binding protein 1 [K07205]
MAPKAPK2 (123785786): MAP kinase-activated protein kinase 2 [K04443; EC 2.7.11.1]
ZFP36L1 (123799051): mRNA decay activator protein ZFP36L1 [K18753]
ZFP36L2 (123776027): mRNA decay activator protein ZFP36L2 [K18753]
CACNA1D (123798762): voltage-dependent L-type calcium channel subunit alpha-1D isoform X1 [K04851]
TRPV4 (123788209): transient receptor potential cation channel subfamily V member 4 isoform X1 [K04973]
TRPM7 (123801864): transient receptor potential cation channel subfamily M member 7 [K04982; EC 2.7.11.1]
CAPN1 (123778287): calpain-1 catalytic subunit [K01367; EC 3.4.22.52]
CAPN2 (123791973): calpain-2 catalytic subunit [K03853; EC 3.4.22.53]
CALM2 (123785908): calmodulin-2 [K02183]
CALML4 (123800842): calmodulin-like protein 4 isoform X1 [K02183]
123802291: calmodulin-like [K02183]
CALML3 (123802321): calmodulin-like protein 3 [K02183]
CALML6 (123796079): calmodulin-like protein 6 [K02183]
CALM1 (123798898): calmodulin-1 [K02183]
CALM3 (123778741): calmodulin-3 [K02183]
PPP3CA (123788880): serine/threonine-protein phosphatase 2B catalytic subunit alpha isoform isoform X1 [K04348; EC 3.1.3.16]
PPP3CB (123782828): serine/threonine-protein phosphatase 2B catalytic subunit beta isoform isoform X1 [K04348; EC 3.1.3.16]
PPP3CC (123777460): serine/threonine-protein phosphatase 2B catalytic subunit gamma isoform isoform X1 [K04348; EC 3.1.3.16]
PPP3R1 (123786008): calcineurin subunit B type 1 isoform X1 [K06268]
PPP3R2 (123781022): calcineurin subunit B type 2 [K06268]
NFATC1 (123787495): nuclear factor of activated T-cells, cytoplasmic 1 isoform X1 [K04446]
NFATC2 (123799385): nuclear factor of activated T-cells, cytoplasmic 2 isoform X1 [K17332]
NFATC3 (123803502): nuclear factor of activated T-cells, cytoplasmic 3 isoform X1 [K17333]
NFATC4 (123795735): nuclear factor of activated T-cells, cytoplasmic 4 isoform X1 [K17334]
ITPR1 (123799165): inositol 1,4,5-trisphosphate receptor type 1 isoform X1 [K04958]
ITPR2 (123801684): inositol 1,4,5-trisphosphate receptor type 2 [K04959]
ITPR3 (123790908): inositol 1,4,5-trisphosphate receptor type 3 [K04960]
SLC25A31 (123793297): ADP/ATP translocase 4 [K05863]
SLC25A5 (123787795): ADP/ATP translocase 2 [K05863]
SLC25A6 (123802759): ADP/ATP translocase 3 [K05863]
SLC25A4 (123784508): ADP/ATP translocase 1 [K05863]
PPID (123793182): peptidyl-prolyl cis-trans isomerase D isoform X1 [K05864; EC 5.2.1.8]
VDAC1 (123790351): voltage-dependent anion-selective channel protein 1 [K05862]
LOC123788811 (123788811): voltage-dependent anion channel protein 2 [K15040]
VDAC2 (123782868): voltage-dependent anion-selective channel protein 2 [K15040]
VDAC3 (123780315): voltage-dependent anion-selective channel protein 3 isoform X1 [K15041]
MCU (123782996): calcium uniporter protein, mitochondrial [K20858]

Compounds on the reference map, across all species
Hydrogen peroxide; Calcium cation; Phosphatidylinositol-3,4,5-trisphosphate; Sirolimus; Hydroxyl radical

Related pathways
Calcium signaling pathway; FoxO signaling pathway; Cell cycle; p53 signaling pathway; mTOR signaling pathway
